Pectin degradation in Colletotrichum sidae

Class: Glycan metabolism. Proteins placed by automatic annotation (unreviewed entries).

Sub-pathway: 2-dehydro-3-deoxy-D-gluconate from pectin
Step 1 of 5: pectinesterase (EC 3.1.1.11). Genes: pme1-0 (C8034_v011900, A0A4R8T0S9), pme1-3 (C8034_v003495, A0A4R8T9C8), pme1-2 (C8034_v010717, A0A4R8TL16), pme1-1 (C8034_v008788, A0A4R8TNJ2)
  [(1->4)-alpha-D-galacturonosyl methyl ester](n) + n H2O = [(1->4)-alpha-D-galacturonosyl](n) + n methanol + n H(+) [RHEA:22380]

Not placed at a step:
Other members. Genes: PME11 (C8034_v008927, A0A4V6QFS6)
